Pathway: Sulfur metabolism - Bacillus rugosus
KEGG pathway bry00920
Organism: Bacillus rugosus (Prokaryotes > Bacteria > Bacilli > Bacillus)
Derived from the reference map by orthology, which does not show that the pathway is active here.
Class: Metabolism > Energy metabolism

[Assimilatory sulfate reduction, sulfate => H2S (module M00176, complete in this genome)]
(1) Sulfate <=> Adenylyl sulfate. ATP + Sulfate <=> Diphosphate + Adenylyl sulfate (R00529, EC 2.7.7.4). Catalysed by sulfate adenylyltransferase: sat (M0696_06055), sat (M0696_08475).
(2) Adenylyl sulfate => 3'-Phosphoadenylyl sulfate. ATP + Adenylyl sulfate <=> ADP + 3'-Phosphoadenylyl sulfate (R00509, EC 2.7.1.25). Catalysed by adenylylsulfate kinase: cysC (M0696_06050), cysC (M0696_08480).
(3) 3'-Phosphoadenylyl sulfate => Sulfite. Thioredoxin + 3'-Phosphoadenylyl sulfate <=> Thioredoxin disulfide + Sulfite + Adenosine 3',5'-bisphosphate (R02021, EC 1.8.4.8). Catalysed by phosphoadenosine phosphosulfate reductase: M0696_06060, M0696_08465.
(4) Sulfite <=> Hydrogen sulfide. Hydrogen sulfide + 3 NADP+ + 3 H2O <=> Sulfite + 3 NADPH + 3 H+ (R00858, EC 1.8.1.2). Catalysed by sulfite reductase (NADPH) flavoprotein alpha-component: M0696_16860; sulfite reductase (NADPH) hemoprotein beta-component: cysI (M0696_16855).

[Cysteine biosynthesis, serine => cysteine (module M00021, complete in this genome)]
(1) L-Serine => O-Acetyl-L-serine. L-Serine + Acetyl-CoA <=> O-Acetyl-L-serine + CoA (R00586, EC 2.3.1.30). Catalysed by serine O-acetyltransferase: cysE (M0696_00610).
(2) O-Acetyl-L-serine + Hydrogen sulfide => L-Cysteine. O-Acetyl-L-serine + Hydrogen sulfide <=> L-Cysteine + Acetate (R00897, EC 2.5.1.47). Catalysed by cysteine synthase: cysK (M0696_00435), cysK (M0696_14950).

[Further reactions]
- 3'-Phosphoadenylyl sulfate => Adenylyl sulfate. 3'-Phosphoadenylyl sulfate + H2O <=> Adenylyl sulfate + Orthophosphate (R00508, EC 3.1.3.7). Catalysed by bifunctional oligoribonuclease and PAP phosphatase NrnA: nrnA (M0696_14660).
- O-Succinyl-L-homoserine + Hydrogen sulfide => Succinate + L-Homocysteine. O-Succinyl-L-homoserine + Hydrogen sulfide <=> L-Homocysteine + Succinate (R01288, EC 2.5.1.48). Catalysed by cystathionine gamma-synthase: metI (M0696_06535).
- L-Homocysteine => Hydrogen sulfide. L-Homocysteine + H2O <=> Hydrogen sulfide + Ammonia + 2-Oxobutanoate (R01283, EC 4.4.1.2). Catalysed by cystathionine gamma-lyase / homocysteine desulfhydrase: M0696_13610.
- L-Homoserine => O-Succinyl-L-homoserine. Succinyl-CoA + L-Homoserine <=> CoA + O-Succinyl-L-homoserine (R01777, EC 2.3.1.46). Catalysed by homoserine O-succinyltransferase/O-acetyltransferase: metA (M0696_10785).
- Alkanesulfonate => Sulfite. Alkanesulfonate + Reduced FMN + Oxygen <=> Aldehyde + FMN + Sulfite + H2O (R07210, EC 1.14.14.5). Catalysed by alkanesulfonate monooxygenase: ssuD (M0696_05035).
- Methanesulfonic acid => Sulfite. Methanesulfonic acid + Reduced FMN + Oxygen <=> FMN + Sulfite + H2O + Formaldehyde (R10206, EC 1.14.14.34, 1.14.14.5). Catalysed by alkanesulfonate monooxygenase: ssuD.

[Other genes on the map]
- M0696_05025: aliphatic sulfonate ABC transporter substrate-binding protein [K15553]
- M0696_05030: ABC transporter permease [K15554]
- M0696_05020: ABC transporter ATP-binding protein [K15555; EC 7.6.2.14]

[Modules complete in this genome]
- Cysteine biosynthesis, serine => cysteine (M00021)
- Assimilatory sulfate reduction, sulfate => H2S (M00176)
